Acarbose and validamycin biosynthesis - Thalassobellus suaedae
KEGG pathway tsx00525
Organism: Thalassobellus suaedae (Prokaryotes > Bacteria > Bacteroidota > Thalassobellus)
Projected from a reference pathway through KEGG orthologs, so not all of it need apply to this organism.
Only part of this genome's gene assignments is listed here.
Class: Metabolism > Biosynthesis of other secondary metabolites

Reactions:
- D-Glucose 1-phosphate => dTDP-glucose. dTTP + D-Glucose 1-phosphate <=> Diphosphate + dTDP-glucose (R02328, EC 2.7.7.24). Catalysed by glucose-1-phosphate thymidylyltransferase: RHP49_06715, rfbA (RHP49_06920).
- dTDP-glucose => dTDP-4-oxo-6-deoxy-D-glucose. dTDP-glucose <=> dTDP-4-oxo-6-deoxy-D-glucose + H2O (R06513, EC 4.2.1.46). Catalysed by dTDP-glucose 4,6-dehydratase: RHP49_06845, rfbB (RHP49_06925).
